Staphyloxanthin biosynthesis in Mariniradius saccharolyticus AK6

Class: Carotenoid biosynthesis. Proteins placed by automatic annotation (unreviewed entries).

Other members. Genes: C943_04250 (M7Y9T8)
